Organism: Secundilactobacillus silagei JCM 19001. Proteins placed by automatic annotation (unreviewed entries).

Sub-pathway: L-homoserine from L-aspartate
Step 1 of 3: aspartate kinase (EC 2.7.2.4). Genes: lysC_1 (IWT126_00021, A0A1Z5H3Y8), lysC_2 (IWT126_01107, A0A1Z5IHP0)
  L-aspartate + ATP = 4-phospho-L-aspartate + ADP [RHEA:23776]
Step 3 of 3: homoserine dehydrogenase (EC 1.1.1.3). Genes: thrA (IWT126_01691, A0A1Z5IJ32)
  L-homoserine + NADP(+) = L-aspartate 4-semialdehyde + NADPH + H(+) [RHEA:15761]

Sub-pathway: L-methionine from L-homocysteine (MetE route)
Step 1 of 1: 5-methyltetrahydropteroyltriglutamate--homocysteine S-methyltransferase (EC 2.1.1.14). Genes: metE (IWT126_00656, A0A1Z5IGT1)
  5-methyltetrahydropteroyltri-L-glutamate + L-homocysteine = tetrahydropteroyltri-L-glutamate + L-methionine [RHEA:21196]

Sub-pathway: O-acetyl-L-homoserine from L-homoserine
Step 1 of 1: homoserine O-acetyltransferase (EC 2.3.1.31). Genes: metA (IWT126_00184, A0A1Z5H3R7)
  L-homoserine + acetyl-CoA = O-acetyl-L-homoserine + CoA [RHEA:13701]

Not placed at a step:
Other members. Genes: asd (IWT126_00028, A0A1Z5H3M5)

Pathway: L-methionine biosynthesis via de novo pathway (amino-acid biosynthesis) in Secundilactobacillus silagei JCM 19001.
